Arginine and proline metabolism - Emergencia timonensis
KEGG pathway etm00330
Organism: Emergencia timonensis (Prokaryotes > Bacteria > Clostridia > Emergencia)
The steps and any description are KEGG's general ones. This genome's genes are matched to them by orthology.
Class: Metabolism > Amino acid metabolism

## Proline biosynthesis, glutamate => proline (module M00015, complete in this genome)
1) L-Glutamate => L-Glutamyl 5-phosphate. ATP + L-Glutamate <=> ADP + L-Glutamyl 5-phosphate (R00239, EC 2.7.2.11). Catalysed by glutamate 5-kinase: proB (CE91St48_30050).
2) L-Glutamyl 5-phosphate => L-Glutamate 5-semialdehyde. L-Glutamate 5-semialdehyde + Orthophosphate + NADP+ <=> L-Glutamyl 5-phosphate + NADPH + H+ (R03313, EC 1.2.1.41). Catalysed by glutamate-5-semialdehyde dehydrogenase: proA (CE91St48_30060).
3) L-Glutamate 5-semialdehyde <=> (S)-1-Pyrroline-5-carboxylate. L-Glutamate 5-semialdehyde <=> (S)-1-Pyrroline-5-carboxylate + H2O (R03314). Non-enzymatic.
4) (S)-1-Pyrroline-5-carboxylate <=> L-Proline. L-Proline + NADP+ <=> (S)-1-Pyrroline-5-carboxylate + NADPH + H+ (R01251, EC 1.5.1.2). Catalysed by pyrroline-5-carboxylate reductase: proC1_3 (CE91St48_06070), proC1_4 (CE91St48_06320), proC_2 (CE91St48_09100), proC1_1 (CE91St48_00580), proC1_2 (CE91St48_00730), proC_1 (CE91St48_00800).

## Further reactions
Agmatine => Putrescine. Agmatine + H2O <=> Putrescine + Urea (R01157, EC 3.5.3.11). Catalysed by agmatinase: CE91St48_07740.
N4-Acetylaminobutanal => 4-Acetamidobutanoate. N4-Acetylaminobutanal + NAD+ + H2O <=> 4-Acetamidobutanoate + NADH + H+ (R05050, EC 1.2.1.3). Catalysed by aldehyde dehydrogenase (NAD+): CE91St48_32360.
(S)-1-Pyrroline-5-carboxylate <=> L-Proline. L-Proline + NAD+ <=> (S)-1-Pyrroline-5-carboxylate + NADH + H+ (R01248, EC 1.5.1.2). Catalysed by pyrroline-5-carboxylate reductase: proC1_3, proC1_4, proC_2, proC1_1, proC1_2, proC_1.
L-Arginine => L-Ornithine. L-Arginine + H2O <=> L-Ornithine + Urea (R00551, EC 3.5.3.1). Catalysed by arginase: CE91St48_18190, CE91St48_34710.
4-Guanidinobutanamide => 4-Guanidinobutanoate. 4-Guanidinobutanamide + H2O <=> 4-Guanidinobutanoate + Ammonia (R03180, EC 3.5.1.4). Catalysed by amidase: gatA (CE91St48_12100).
4-Aminobutyraldehyde => 4-Aminobutanoate. 4-Aminobutyraldehyde + NADP+ + H2O <=> 4-Aminobutanoate + NADPH + H+ (R01986, EC 1.2.1.3). Catalysed by aldehyde dehydrogenase (NAD+): CE91St48_32360.
4-Aminobutyraldehyde => 4-Aminobutanoate. 4-Aminobutyraldehyde + NAD+ + H2O <=> 4-Aminobutanoate + NADH + H+ (R02549, EC 1.2.1.3). Catalysed by aldehyde dehydrogenase (NAD+): CE91St48_32360.
Putrescine => N-Acetylputrescine. Acetyl-CoA + Putrescine <=> CoA + N-Acetylputrescine (R01154, EC 2.3.1.57). Catalysed by diamine N-acetyltransferase: CE91St48_24090, CE91St48_38700, CE91St48_39680.
Creatinine <=> Creatine. Creatinine + H2O <=> Creatine (R01884, EC 3.5.2.10). Catalysed by creatinine amidohydrolase: CE91St48_16160, CE91St48_14070, CE91St48_29580, CE91St48_39880.
N-Methylhydantoin <=> N-Carbamoylsarcosine. ATP + N-Methylhydantoin + 2 H2O <=> ADP + Orthophosphate + N-Carbamoylsarcosine (R03187, EC 3.5.2.14). Catalysed by N-methylhydantoinase A: CE91St48_04370; N-methylhydantoinase B: CE91St48_04380.
L-1-Pyrroline-3-hydroxy-5-carboxylate => Hydroxyproline. Hydroxyproline + NAD+ <=> L-1-Pyrroline-3-hydroxy-5-carboxylate + NADH + H+ (R03291, EC 1.5.1.2). Catalysed by pyrroline-5-carboxylate reductase: proC1_3, proC1_4, proC_2, proC1_1, proC1_2, proC_1.
L-1-Pyrroline-3-hydroxy-5-carboxylate => Hydroxyproline. Hydroxyproline + NADP+ <=> L-1-Pyrroline-3-hydroxy-5-carboxylate + NADPH + H+ (R03293, EC 1.5.1.2). Catalysed by pyrroline-5-carboxylate reductase: proC1_3, proC1_4, proC_2, proC1_1, proC1_2, proC_1.
L-erythro-4-Hydroxyglutamate => (4R)-4-Hydroxy-2-oxoglutarate. L-erythro-4-Hydroxyglutamate + 2-Oxoglutarate <=> (4R)-4-Hydroxy-2-oxoglutarate + L-Glutamate (R05052, EC 2.6.1.1). Catalysed by aspartate aminotransferase: aspC (CE91St48_32620), aspB (CE91St48_19470), CE91St48_38090; aspartate aminotransferase: CE91St48_16220, CE91St48_31970.
L-Proline <=> D-Proline (R01255, EC 5.1.1.4). Catalysed by proline racemase: CE91St48_06010, CE91St48_06110, CE91St48_06190, CE91St48_00500, CE91St48_00740, prdF (CE91St48_22520), CE91St48_40620.
D-Proline => 5-Aminopentanoate. 5-Aminopentanoate <=> D-Proline (R02825, EC 1.4.1.12). Catalysed by 2,4-diaminopentanoate dehydrogenase: ord (CE91St48_39740).
Peptide => L-Proline. Peptide + H2O <=> L-Proline + Peptide (R00135, EC 3.4.11.5). Catalysed by proline iminopeptidase: pip (CE91St48_04840).

## Modules complete in this genome
Proline biosynthesis, glutamate => proline (M00015)
